7-cyano-7-deazaguanine biosynthesis in Rugamonas fusca

Class: Purine metabolism. Proteins placed by automatic annotation (unreviewed entries).

Member: 6-carboxytetrahydropterin synthase (EC 4.1.2.50). Genes: queD (H3H36_02830, A0A7W2I5H8)
  7,8-dihydroneopterin 3'-triphosphate + H2O = 6-carboxy-5,6,7,8-tetrahydropterin + triphosphate + acetaldehyde + 2 H(+) [RHEA:27966]
Member: 7-carboxy-7-deazaguanine synthase (EC 4.3.99.3). Genes: queE (H3H36_02835, A0A7W2I5C3)
  6-carboxy-5,6,7,8-tetrahydropterin + H(+) = 7-carboxy-7-carbaguanine + NH4(+) [RHEA:27974]
Member: 7-cyano-7-deazaguanine synthase (EC 6.3.4.20). Genes: queC (H3H36_11130, A0A7W2I6V5)
  7-carboxy-7-carbaguanine + NH4(+) + 2 ATP = 7-cyano-7-carbaguanine + 2 AMP + 2 diphosphate + 2 H(+) [RHEA:27982]
